Butanoate metabolism in Tetragenococcus halophilus NBRC 12172
Subsystem of EMBL GEMs Tetragenococcus halophilus NBRC 12172, a genome-scale metabolic model of Tetragenococcus halophilus NBRC 12172. It holds 4 reactions and 2 genes.
The model file names no subsystems; reactions are grouped by the subsystem or pathway that their identifiers have in BiGG, VMH, KEGG or MetaCyc, so a group may be only a fragment of its pathway.

1. R R  butanediol dehydrogenase, EC 1.1.1.4
   Nicotinamide adenine dinucleotide + R R 2 3 Butanediol ⇌ H+ + Nicotinamide adenine dinucleotide - reduced + R Acetoin  (cytosol)
   Genes: WP_014124473.1

2. Butyrate kinase, EC 2.7.2.7
   ATP + Butyrate (n-C4:0) → ADP + Butanoyl phosphate  (cytosol)

3. Phosphate butyryltransferase, EC 2.3.1.19
   Butanoyl-CoA + Phosphate ⇌ Coenzyme A + Butanoyl phosphate  (cytosol)
   Genes: WP_014124520.1

4. HCO3 equilibration reaction, EC 4.2.1.1
   CO2 + H2O ⇌ H+ + Bicarbonate  (cytosol)
   Genes: none (spontaneous)

Genes: WP_014124473.1, WP_014124520.1